Organism: Salmonella enterica subsp. enterica serovar Typhimurium str. SL1344. Proteins placed by automatic annotation (unreviewed entries).

Sub-pathway: propanoate from L-threonine
Step 1 of 4: threonine ammonia-lyase (EC 4.3.1.19); L-serine ammonia-lyase (EC 4.3.1.17). Genes: tdcB (SL1344_3216, A0A0H3NI54)
  L-threonine = 2-oxobutanoate + NH4(+) [RHEA:22108]
  L-serine = pyruvate + NH4(+) [RHEA:19169]
Step 4 of 4: propionate kinase (EC 2.7.2.15). Genes: tdcD (SL1344_3214, A0A0H3NG85)
  propanoate + ATP = propanoyl phosphate + ADP [RHEA:23148]

Pathway: L-threonine degradation via propanoate pathway (amino-acid degradation) in Salmonella enterica subsp. enterica serovar Typhimurium str. SL1344.
